Lipids in Tetrasphaera australiensis Ben110
Subsystem of EMBL GEMs Tetrasphaera australiensis Ben110, a genome-scale metabolic model of Tetrasphaera australiensis Ben110. It holds 5 reactions and 3 genes.
The model file names no subsystems; reactions are grouped by the subsystem or pathway that their identifiers have in BiGG, VMH, KEGG or MetaCyc, so a group may be only a fragment of its pathway.

1. Acetyl CoA C acyltransferase  decanoyl CoA (ACACT5r_1), EC 2.3.1.16
   Acetyl-CoA + Decanoyl CoA <=> 3-Oxododecanoyl-CoA + CoA  (cytosol)
   Genes: WP_048697212.1

2. Acetyl CoA C acyltransferase  dodecanoyl CoA (ACACT6r_1)
   Acetyl-CoA + Dodecanoyl CoA n C120CoA <=> 3-Oxotetradecanoyl-CoA + CoA  (cytosol)
   Genes: WP_048697212.1

3. Acyl CoA dehydrogenase  2 methylbutnoyl CoA (ACOAD20), EC 1.3.99.2
   O2 + 2 2-Methylbutanoyl-CoA => 2 H2O + 2 Trans-2-Methylbut-2-enoyl-CoA  (cytosol)
   Genes: WP_048694586.1

4. Acyl CoA dehydrogenase  decanoyl CoA (ACOAD4_1), EC 1.1.1, 1.3.99.3
   NAD+ + Decanoyl CoA <=> Trans-Dec-2-enoyl-CoA + H+ + NADH  (cytosol)
   Genes: WP_048693689.1

5. Acyl CoA dehydrogenase  dodecanoyl CoA (ACOAD5_1)
   NAD+ + Dodecanoyl CoA n C120CoA <=> H+ + NADH + Trans Dodec 2 enoyl CoA  (cytosol)
   Genes: WP_048693689.1

Genes: WP_048697212.1, WP_048694586.1, WP_048693689.1